Organism: Brevundimonas aurantiaca. Proteins placed by automatic annotation (unreviewed entries).

Sub-pathway: sirohydrochlorin from precorrin-2
Step 1 of 1: precorrin-2 dehydrogenase (EC 1.3.1.76). Genes: GGQ93_000342 (A0A7W9C496)
  precorrin-2 + NAD(+) = sirohydrochlorin + NADH + 2 H(+) [RHEA:15613]

Pathway: siroheme biosynthesis (porphyrin-containing compound metabolism) in Brevundimonas aurantiaca.
